Glycerophospholipid metabolism in Microbacterium proteolyticum

Class: Membrane lipid metabolism. Proteins placed by automatic annotation (unreviewed entries).

Member: glycerol-3-phosphate dehydrogenase [NAD(P)(+)] (EC 1.1.1.94); glycerol-3-phosphate dehydrogenase (NAD(+)) (EC 1.1.1.8). Genes: gpsA (FHS07_002209, A0A7W5GGE5)
  sn-glycerol 3-phosphate + NAD(+) = dihydroxyacetone phosphate + NADH + H(+) [RHEA:11092]
  sn-glycerol 3-phosphate + NADP(+) = dihydroxyacetone phosphate + NADPH + H(+) [RHEA:11096]
